Organism: Rhodococcus erythropolis PR4. Proteins placed by automatic annotation (unreviewed entries).

Member: molybdopterin molybdotransferase (EC 2.10.1.1). Genes: RER_22150 (C0ZX38), moeA (RER_23400, C0ZXG3), moeA (RER_43880, C1A3B1)
  adenylyl-molybdopterin + molybdate = Mo-molybdopterin + AMP + H(+) [RHEA:35047]
Member: GTP 3',8-cyclase (EC 4.1.99.22). Genes: moaA (RER_08120, C0ZQ42), moaA (RER_23410, C0ZXG4)
  GTP + AH2 + S-adenosyl-L-methionine = (8S)-3',8-cyclo-7,8-dihydroguanosine 5'-triphosphate + 5'-deoxyadenosine + L-methionine + A + H(+) [RHEA:49576]
Member: cyclic pyranopterin monophosphate synthase (EC 4.6.1.17). Genes: moaCB (RER_23390, C0ZXG2)
  (8S)-3',8-cyclo-7,8-dihydroguanosine 5'-triphosphate = cyclic pyranopterin phosphate + diphosphate [RHEA:49580]

Pathway: molybdopterin biosynthesis (cofactor biosynthesis) in Rhodococcus erythropolis PR4.
